L-arginine biosynthesis in Agrobacterium tumefaciens

Class: Amino-acid biosynthesis. Proteins placed by automatic annotation (unreviewed entries).

Sub-pathway: N(2)-acetyl-L-ornithine from L-glutamate
Step 1 of 4: amino-acid N-acetyltransferase (EC 2.3.1.1); glutamate N-acetyltransferase (EC 2.3.1.35). Genes: argJ (RU07_05155, A0A0D0K658)
  L-glutamate + acetyl-CoA = N-acetyl-L-glutamate + CoA + H(+) [RHEA:24292]
  N(2)-acetyl-L-ornithine + L-glutamate = N-acetyl-L-glutamate + L-ornithine [RHEA:15349]
Step 2 of 4: acetylglutamate kinase (EC 2.7.2.8). Genes: argB (RU07_04455, A0A0D0L4Y6)
  N-acetyl-L-glutamate + ATP = N-acetyl-L-glutamyl 5-phosphate + ADP [RHEA:14629]
Step 3 of 4: N-acetyl-gamma-glutamyl-phosphate reductase (EC 1.2.1.38). Genes: argC (RU07_15095, A0A0D0K039)
  N-acetyl-L-glutamate 5-semialdehyde + phosphate + NADP(+) = N-acetyl-L-glutamyl 5-phosphate + NADPH + H(+) [RHEA:21588]
Step 4 of 4: acetylornithine transaminase (EC 2.6.1.11). Genes: argD (RU07_12205, A0A0D0KV63)
  N(2)-acetyl-L-ornithine + 2-oxoglutarate = N-acetyl-L-glutamate 5-semialdehyde + L-glutamate [RHEA:18049]

Sub-pathway: carbamoyl phosphate from bicarbonate
Step 1 of 1: carbamoyl-phosphate synthase (glutamine-hydrolyzing) (EC 6.3.5.5). Genes: carA (RU07_08875, A0A0D0KXN6)
  hydrogencarbonate + L-glutamine + 2 ATP + H2O = carbamoyl phosphate + L-glutamate + 2 ADP + phosphate + 2 H(+) [RHEA:18633]
  L-glutamine + H2O = L-glutamate + NH4(+) [RHEA:15889]
Step 1 of 1: carbamoyl-phosphate synthase (glutamine-hydrolyzing) (EC 6.3.5.5); carbamoyl-phosphate synthase (ammonia) (EC 6.3.4.16). Genes: carB (RU07_08905, A0A0D0KSB4)
  hydrogencarbonate + L-glutamine + 2 ATP + H2O = carbamoyl phosphate + L-glutamate + 2 ADP + phosphate + 2 H(+) [RHEA:18633]
  hydrogencarbonate + NH4(+) + 2 ATP = carbamoyl phosphate + 2 ADP + phosphate + 2 H(+) [RHEA:18029]

Sub-pathway: L-arginine from L-ornithine and carbamoyl phosphate
Step 2 of 3: argininosuccinate synthase (EC 6.3.4.5). Genes: argG (RU07_00505, A0A0D0JIL9)
  L-citrulline + L-aspartate + ATP = 2-(N(omega)-L-arginino)succinate + AMP + diphosphate + H(+) [RHEA:10932]
Step 3 of 3: argininosuccinate lyase (EC 4.3.2.1). Genes: icl (Q1L4A5), argH (RU07_22695, A0A0D0KMG6)
  2-(N(omega)-L-arginino)succinate = fumarate + L-arginine [RHEA:24020]
